Teichoic acid biosynthesis - Paenibacillus macerans
KEGG pathway pmae00552
Organism: Paenibacillus macerans (Prokaryotes > Bacteria > Bacilli > Paenibacillus)
The steps and any description are KEGG's general ones. This genome's genes are matched to them by orthology.
Only part of this genome's gene assignments is listed here.
Class: Metabolism > Glycan biosynthesis and metabolism

Teichoic acids (TAs) are a class of cell surface glycopolymers found in the cell wall of Gram-positive bacteria. They are anionic polymers consisting of glycerol phosphate (GroP) or ribitol phosphate (RboP) repeat units linked by phosphodiester bonds. There are two types of teichoic acids: wall teichoic acid (WTA), which is attached to peptidoglycan by a disaccharide linkage unit, and lipoteichoic acid (LTA), which is attached to the plasma membrane by the Glc-DAG anchor. The repat units of both WTA and LTA may further be modified by glycosyl residues and/or D-alanine esters, generating structural variations.

## Reactions
- di-trans,poly-cis-Undecaprenyl diphosphate => di-trans,poly-cis-Undecaprenyl phosphate. di-trans,poly-cis-Undecaprenyl diphosphate + H2O <=> di-trans,poly-cis-Undecaprenyl phosphate + Orthophosphate (R05627, EC 3.6.1.27). Catalysed by undecaprenyl-diphosphatase: LMZ02_13890.
- UDP-D-glucose + 1,2-Diacyl-sn-glycerol => beta-Glc-DAG. UDP-D-glucose + 1,2-Diacyl-sn-glycerol <=> UDP + beta-Glc-DAG (R12898, EC 2.4.1.315). Catalysed by processive 1,2-diacylglycerol beta-glucosyltransferase: LMZ02_13885.
- UDP-D-glucose + beta-Glc-DAG => Glc2-DAG. UDP-D-glucose + beta-Glc-DAG <=> UDP + Glc2-DAG (R12899, EC 2.4.1.315). Catalysed by processive 1,2-diacylglycerol beta-glucosyltransferase: LMZ02_13885.

## Other genes on the map
- LMZ02_10280: LCP family protein [K01005; EC 2.7.8.-]
